One subsystem of AGORA2 Rhizobium leguminosarum Vaf 108, a genome-scale metabolic model of Rhizobium leguminosarum Vaf 108, version 2.01: 4 reactions and 4 genes.

1. Adenine Phosphoribosyltransferase, EC 2.4.2.7, 2.4.2.8
   Adenine + 5-Phospho-alpha-D-ribose 1-diphosphate => AMP + Diphosphate  (cytosol)
   Genes: BMW22_RS03135
   Rhea 16612; KEGG R00190; MetaNetX MNXR95482

2. Guanine Phosphoribosyltransferase, EC 2.4.2.22, 2.4.2.7, 2.4.2.8
   Guanine + 5-Phospho-alpha-D-ribose 1-diphosphate => GMP + Diphosphate  (cytosol)
   Genes: BMW22_RS23955 or BMW22_RS11040
   Rhea 25427; KEGG R01229; MetaNetX MNXR100409

3. Hypoxanthine Phosphoribosyltransferase (Hypoxanthine), EC 2.4.2.8
   Hypoxanthine + 5-Phospho-alpha-D-ribose 1-diphosphate => IMP + Diphosphate  (cytosol)
   Genes: BMW22_RS23955
   Rhea 17976; KEGG R01132; MetaNetX MNXR100752

4. uracil phosphoribosyltransferase, EC 2.4.2.9
   5-Phospho-alpha-D-ribose 1-diphosphate + uracil => Diphosphate + UMP  (cytosol)
   Genes: unknown gene and BMW22_RS20965
   KEGG R00966; MetaNetX MNXR105142

Subsystem: Nucleotide salvage pathway